UMP biosynthesis via de novo pathway in Mycolicibacterium thermoresistibile ATCC 19527

Class: Pyrimidine metabolism. Proteins placed by automatic annotation (unreviewed entries).

Sub-pathway: (S)-dihydroorotate from bicarbonate
Step 1 of 3: carbamoyl-phosphate synthase (glutamine-hydrolyzing) (EC 6.3.5.5); glutaminase (EC 3.5.1.2). Genes: carA (KEK_09757, G7CG30)
  hydrogencarbonate + L-glutamine + 2 ATP + H2O = carbamoyl phosphate + L-glutamate + 2 ADP + phosphate + 2 H(+) [RHEA:18633]
  L-glutamine + H2O = L-glutamate + NH4(+) [RHEA:15889]
Step 1 of 3: carbamoyl-phosphate synthase (glutamine-hydrolyzing) (EC 6.3.5.5); carbamoyl-phosphate synthase (ammonia) (EC 6.3.4.16). Genes: carB (KEK_09752, G7CG29)
  hydrogencarbonate + L-glutamine + 2 ATP + H2O = carbamoyl phosphate + L-glutamate + 2 ADP + phosphate + 2 H(+) [RHEA:18633]
  hydrogencarbonate + NH4(+) + 2 ATP = carbamoyl phosphate + 2 ADP + phosphate + 2 H(+) [RHEA:18029]
Step 2 of 3: aspartate carbamoyltransferase (EC 2.1.3.2). Genes: pyrB (KEK_09772, G7CG33)
  carbamoyl phosphate + L-aspartate = N-carbamoyl-L-aspartate + phosphate + H(+) [RHEA:20013]
Step 3 of 3: dihydroorotase (EC 3.5.2.3). Genes: pyrC (KEK_09767, G7CG32)
  (S)-dihydroorotate + H2O = N-carbamoyl-L-aspartate + H(+) [RHEA:24296]

Sub-pathway: orotate from (S)-dihydroorotate (quinone route)
Step 1 of 1: dihydroorotate dehydrogenase (quinone) (EC 1.3.5.2). Genes: pyrD (KEK_21163, G7CMI6)
  (S)-dihydroorotate + a quinone = orotate + a quinol [RHEA:30187]

Sub-pathway: UMP from orotate
Step 1 of 2: orotate phosphoribosyltransferase (EC 2.4.2.10). Genes: pyrE (KEK_03902, G7CCT4)
  orotidine 5'-phosphate + diphosphate = orotate + 5-phospho-alpha-D-ribose 1-diphosphate [RHEA:10380]
Step 2 of 2: orotidine-5'-phosphate decarboxylase (EC 4.1.1.23). Genes: pyrF (KEK_09747, G7CG28)
  orotidine 5'-phosphate + H(+) = UMP + CO2 [RHEA:11596]
